Lysine biosynthesis in Eikenella halliae
Subsystem of 1795832.3 (emmamglass/ProbioticsAndWomensHealth), a genome-scale metabolic model of Eikenella halliae. It holds 9 reactions and 10 genes.
The model file names no subsystems; reactions are grouped by the subsystem or pathway that their identifiers have in BiGG, VMH, KEGG or MetaCyc, so a group may be only a fragment of its pathway.
Identifiers like ecor:SAMEA4412678_1446 are KEGG genes, often of other species, which seem to stand in for this genome's matching genes.

- tetrahydrodipicolinate + H2O + Succinyl-CoA <-> N-Succinyl-L-2-amino-6-oxopimelate + CoA in the cytosol. Succinyl-Coa:2,3,4,5-Tetrahydropyridine-2,6-Dicarboxylate N-Succinyltransferase (EC 2.3.1.117), encoded by ecor:SAMEA4412678_1446.
- N-Succinyl-L-2,6-diaminopimelate + 2-Oxoglutarate <-> L-Glutamate + N-Succinyl-L-2-amino-6-oxopimelate in the cytosol. N-Succinyl-L-2,6-Diaminoheptanedioate:2-Oxoglutarate Amino-Transferase (EC 2.6.1.17), encoded by ecor:SAMEA4412678_1623.
- N-Succinyl-L-2,6-diaminopimelate + H2O <-> LL-2,6-Diaminopimelate + Succinate in the cytosol. N-Succinyl-LL-2,6-diaminoheptanedioate amidohydrolase (EC 3.5.1.18), encoded by ecor:SAMEA4412678_1525.
- LL-2,6-Diaminopimelate <-> meso-2,6-Diaminopimelate in the cytosol. DAPE (EC 5.1.1.7), encoded by eex:EZJ17_01870.
- meso-2,6-Diaminopimelate + ATP + UDP-N-acetylmuramoyl-L-alanyl-D-glutamate -> UDP-N-acetylmuramoyl-L-alanyl-D-gamma-glutamyl-meso-2-6-diaminopimelate + ADP + Phosphate + H+ in the cytosol. Udp-N-Acetylmuramoyl-L-Alanyl-D-Glutamate:(L)-Meso-2,6-Diaminoheptanedioate Gamma-Ligase (Adp-Forming) (EC 6.3.2.13), encoded by eex:EZJ17_01505.
- Ala-Ala + UDP-N-acetylmuramoyl-L-alanyl-D-gamma-glutamyl-meso-2-6-diaminopimelate + ATP <-> ADP + Phosphate + H+ + UDP-N-acetylmuramoyl-L-alanyl-D-glutamyl-6-carboxy-L-lysyl-D-alanyl- D-alanine in the cytosol. UDP-N-acetylmuramoyl-L-alanyl-D-glutamyl-meso-2,6-diaminopimeloyl-D-alanyl-D-alanine synthetase (EC 6.3.2.10, 6.3.2.15), encoded by ecor:SAMEA4412678_0484 or hmo:HM1_1592 or net:Neut_0908 or halk:CUU95_12670.
- meso-2,6-Diaminopimelate + H+ -> CO2 + L-Lysine in the cytosol. Meso-2,6-Diaminoheptanedioate Carboxy-Lyase (L-Lysine-Forming) (EC 4.1.1.20), no gene assigned.
- NAD + tetrahydrodipicolinate <-> Dihydrodipicolinate + NADH + H+ in the cytosol. (S)-2,3,4,5-tetrahydropyridine-2,6-dicarboxylate:NAD(P)+ oxidoreductase (EC 1.3.1.26), encoded by ecor:SAMEA4412678_1442.
- NADP + tetrahydrodipicolinate <-> NADPH + H+ + Dihydrodipicolinate in the cytosol. (S)-2,3,4,5-tetrahydropyridine-2,6-dicarboxylate:NAD(P)+ oxidoreductase (EC 1.3.1.26), encoded by ecor:SAMEA4412678_1442.